A KEGG organism pathway
Organism: Paenibacillus kyungheensis (Prokaryotes > Bacteria > Bacilli > Paenibacillus)
The steps and any description are KEGG's general ones. This genome's genes are matched to them by orthology.
Only part of this genome's gene assignments is listed here.

Reaction sequence 1:
1. alpha-D-Glucose => alpha-D-Glucose 6-phosphate. ATP + alpha-D-Glucose <=> ADP + alpha-D-Glucose 6-phosphate (R01786, EC 2.7.1.2). Catalysed by glucokinase: PQ456_00695, PQ456_02290.
2. alpha-D-Glucose 6-phosphate <=> D-Fructose 6-phosphate (R13199, EC 5.3.1.9). Catalysed by glucose-6-phosphate isomerase: PQ456_06065.
3. D-Fructose 6-phosphate => D-Fructose 1,6-bisphosphate. ATP + D-Fructose 6-phosphate <=> ADP + D-Fructose 1,6-bisphosphate (R00756, EC 2.7.1.11). Catalysed by 6-phosphofructokinase 1: pfkA (PQ456_07750).
4. D-Fructose 1,6-bisphosphate <=> Glycerone phosphate + D-Glyceraldehyde 3-phosphate (R01068, EC 4.1.2.13). Catalysed by fructose-bisphosphate aldolase, class II: fba (PQ456_00485), PQ456_22575.
5. Glycerone phosphate <=> D-Glyceraldehyde 3-phosphate. D-Glyceraldehyde 3-phosphate <=> Glycerone phosphate (R01015, EC 5.3.1.1). Catalysed by triosephosphate isomerase (TIM): tpiA (PQ456_00760).
6. D-Glyceraldehyde 3-phosphate <=> 3-Phospho-D-glyceroyl phosphate. D-Glyceraldehyde 3-phosphate + Orthophosphate + NAD+ <=> 3-Phospho-D-glyceroyl phosphate + NADH + H+ (R01061, EC 1.2.1.12). Catalysed by glyceraldehyde 3-phosphate dehydrogenase (phosphorylating): gap (PQ456_00750).
7. 3-Phospho-D-glyceroyl phosphate <=> 3-Phospho-D-glycerate. ATP + 3-Phospho-D-glycerate <=> ADP + 3-Phospho-D-glyceroyl phosphate (R01512, EC 2.7.2.3). Catalysed by phosphoglycerate kinase: PQ456_00755.
8. 3-Phospho-D-glycerate <=> 2-Phospho-D-glycerate. 2-Phospho-D-glycerate <=> 3-Phospho-D-glycerate (R01518, EC 5.4.2.11, 5.4.2.12). Catalysed by 2,3-bisphosphoglycerate-dependent phosphoglycerate mutase: PQ456_04215, gpmA (PQ456_21130); 2,3-bisphosphoglycerate-independent phosphoglycerate mutase: gpmI (PQ456_00765); 2,3-bisphosphoglycerate-dependent phosphoglycerate mutase: PQ456_17645.
9. 2-Phospho-D-glycerate <=> Phosphoenolpyruvate. 2-Phospho-D-glycerate <=> Phosphoenolpyruvate + H2O (R00658, EC 4.2.1.11). Catalysed by enolase 1/2/3: eno (PQ456_00770).
10. Phosphoenolpyruvate => Pyruvate. ATP + Pyruvate <=> ADP + Phosphoenolpyruvate (R00200, EC 2.7.1.40). Catalysed by pyruvate kinase: pyk (PQ456_01080), pyk (PQ456_07280).

Reaction sequence 2:
1. Pyruvate + Thiamin diphosphate => 2-(alpha-Hydroxyethyl)thiamine diphosphate. Pyruvate + Thiamin diphosphate <=> 2-(alpha-Hydroxyethyl)thiamine diphosphate + CO2 (R00014, EC 1.2.4.1). Catalysed by pyruvate dehydrogenase E1 component subunit alpha: pdhA (PQ456_12795); pyruvate dehydrogenase E1 component subunit beta: PQ456_12790.
2. 2-(alpha-Hydroxyethyl)thiamine diphosphate + Enzyme N6-(lipoyl)lysine <=> [Dihydrolipoyllysine-residue acetyltransferase] S-acetyldihydrolipoyllysine + Thiamin diphosphate (R03270, EC 1.2.4.1). Catalysed by pyruvate dehydrogenase E1 component subunit alpha: pdhA; pyruvate dehydrogenase E1 component subunit beta: PQ456_12790.
3. [Dihydrolipoyllysine-residue acetyltransferase] S-acetyldihydrolipoyllysine <=> Acetyl-CoA + Enzyme N6-(dihydrolipoyl)lysine. Acetyl-CoA + Enzyme N6-(dihydrolipoyl)lysine <=> CoA + [Dihydrolipoyllysine-residue acetyltransferase] S-acetyldihydrolipoyllysine (R02569, EC 2.3.1.12). Catalysed by pyruvate dehydrogenase E2 component (dihydrolipoyllysine-residue acetyltransferase): PQ456_12785.
  Alternative to steps 1-3: Pyruvate => Acetyl-CoA. Pyruvate + CoA + NAD+ <=> Acetyl-CoA + CO2 + NADH + H+ (R00209, EC 1.2.1.104). Catalysed by pyruvate dehydrogenase E1 component subunit alpha: pdhA; pyruvate dehydrogenase E1 component subunit beta: PQ456_12790; dihydrolipoyl dehydrogenase: lpdA (PQ456_12780), lpdA (PQ456_14395); pyruvate dehydrogenase E2 component (dihydrolipoyllysine-residue acetyltransferase): PQ456_12785.
4. Enzyme N6-(dihydrolipoyl)lysine <=> Enzyme N6-(lipoyl)lysine. Enzyme N6-(dihydrolipoyl)lysine + NAD+ <=> Enzyme N6-(lipoyl)lysine + NADH + H+ (R07618, EC 1.8.1.4). Catalysed by dihydrolipoyl dehydrogenase: lpdA.

Further reactions:
  D-Fructose 1,6-bisphosphate => D-Fructose 6-phosphate. D-Fructose 1,6-bisphosphate + H2O <=> D-Fructose 6-phosphate + Orthophosphate (R00762, EC 3.1.3.11). Catalysed by fructose-1,6-bisphosphatase II: glpX (PQ456_11810).
  alpha-D-Glucose <=> beta-D-Glucose (R01602, EC 5.1.3.3). Catalysed by aldose 1-epimerase: PQ456_09530, PQ456_18115.
  beta-D-Glucose => beta-D-Glucose 6-phosphate. ATP + beta-D-Glucose <=> ADP + beta-D-Glucose 6-phosphate (R01600, EC 2.7.1.2). Catalysed by glucokinase: PQ456_00695, PQ456_02290.
  alpha-D-Glucose 6-phosphate <=> beta-D-Glucose 6-phosphate (R02739, EC 5.3.1.9). Catalysed by glucose-6-phosphate isomerase: PQ456_06065.
  alpha-D-Glucose 6-phosphate <=> beta-D-Fructose 6-phosphate (R02740, EC 5.3.1.9). Catalysed by glucose-6-phosphate isomerase: PQ456_06065.
  Acetate => Acetyl-CoA. ATP + Acetate + CoA <=> AMP + Diphosphate + Acetyl-CoA (R00235, EC 6.2.1.1). Catalysed by acetyl-CoA synthetase: acsA (PQ456_09965), PQ456_10800.
  Acetaldehyde <=> Acetate. Acetaldehyde + NAD+ + H2O <=> Acetate + NADH + H+ (R00710, EC 1.2.1.3). Catalysed by aldehyde dehydrogenase (NAD+): PQ456_01985, PQ456_09455, PQ456_11185.
  (S)-Lactate <=> Pyruvate. (S)-Lactate + NAD+ <=> Pyruvate + NADH + H+ (R00703, EC 1.1.1.27). Catalysed by L-lactate dehydrogenase: PQ456_02030, PQ456_11925.
  Ethanol <=> Acetaldehyde. Ethanol + NADP+ <=> Acetaldehyde + NADPH + H+ (R00746, EC 1.1.1.2). Catalysed by alcohol dehydrogenase (NADP+): PQ456_11450.
  Ethanol <=> Acetaldehyde. Ethanol + NAD+ <=> Acetaldehyde + NADH + H+ (R00754, EC 1.1.1.1). Catalysed by S-(hydroxymethyl)glutathione dehydrogenase / alcohol dehydrogenase: PQ456_11855; acetaldehyde dehydrogenase / alcohol dehydrogenase: adhE (PQ456_14675).
  D-Glucose 1-phosphate <=> alpha-D-Glucose 6-phosphate (R00959, EC 5.4.2.2). Catalysed by phosphoglucomutase: PQ456_19950.
  D-Glucose => alpha-D-Glucose 6-phosphate. Protein N(pi)-phospho-L-histidine + D-Glucose <=> Protein histidine + alpha-D-Glucose 6-phosphate (R02738, EC 2.7.1.199). Catalysed by maltose/glucose PTS system EIICB component: PQ456_03265; glucose PTS system EIICBA or EIICB component: PQ456_15100, ptsG (PQ456_16745).
  Salicin 6-phosphate => beta-D-Glucose 6-phosphate. Salicin 6-phosphate + H2O <=> Salicyl alcohol + beta-D-Glucose 6-phosphate (R05134, EC 3.2.1.86). Catalysed by 6-phospho-beta-glucosidase: PQ456_00970; 6-phospho-beta-glucosidase: PQ456_07425, PQ456_12400, PQ456_15800, ascB (PQ456_21210).
  Arbutin 6-phosphate => beta-D-Glucose 6-phosphate. Arbutin 6-phosphate + H2O <=> Hydroquinone + beta-D-Glucose 6-phosphate (R05133, EC 3.2.1.86). Catalysed by 6-phospho-beta-glucosidase: PQ456_00970; 6-phospho-beta-glucosidase: PQ456_07425, PQ456_12400, PQ456_15800, ascB.

This pathway is Glycolysis / Gluconeogenesis - Paenibacillus kyungheensis.
KEGG pathway pka00010
Class: Metabolism > Carbohydrate metabolism

Modules complete in this genome:
  Glycolysis, core module involving three-carbon compounds (M00002)
  Glycolysis (Embden-Meyerhof pathway), glucose => pyruvate (M00001)
  Pyruvate oxidation, pyruvate => acetyl-CoA (M00307)
